Path2Models BMID000000142380: One carbon pool by folate
Organism: uncultured Sulfuricurvum sp. RIFRC-1
15 reactions and 11 genes.
The model assigns no subsystems; reactions are grouped by the KEGG pathway of their KEGG reaction, so a group may be only a fragment of its pathway. Arrows are two-way because the pipeline did not curate directions.

1. 5,10-methylenetetrahydrofolate,NADPH:dUMP C-methyltransferase (MNXR16754_i), EC 2.1.1.148
   H(+) + (6R)-5,10-methylenetetrahydrofolate + dUMP + NADPH <=> dTMP + NADP(+) + (6S)-5,6,7,8-tetrahydrofolate  (intracellular)
   Genes: B649_00490

2. 5,10-methylenetetrahydrofolate:NADP+ oxidoreductase (MNXR3642_i), EC 1.5.1.5
   (6R)-5,10-methylenetetrahydrofolate + NADP(+) <=> (6R)-5,10-methenyltetrahydrofolate + NADPH  (intracellular)
   Genes: B649_07210

3. R04326 (MNXR15637_i), EC 2.1.2.2
   H2O + N(1)-(5-phospho-D-ribosyl)glycinamide(1-) + (6R)-5,10-methenyltetrahydrofolate <=> 2 H(+) + N(2)-formyl-N(1)-(5-phospho-D-ribosyl)glycinamide(2-) + (6S)-5,6,7,8-tetrahydrofolate  (intracellular)
   Genes: B649_00165 or B649_00555

4. 10-Formyltetrahydrofolate:5'-phosphoribosylglycinamide formyltransferase (MNXR2551_i), EC 2.1.2.2
   H(+) + N(2)-formyl-N(1)-(5-phospho-D-ribosyl)glycinamide(2-) + (6S)-5,6,7,8-tetrahydrofolate <=> 10-formyltetrahydrofolate(2-) + N(1)-(5-phospho-D-ribosyl)glycinamide(1-)  (intracellular)
   Genes: B649_00165 or B649_00555 or B649_08925

5. 10-Formyltetrahydrofolate:5'-phosphoribosyl-5-amino-4-imidazolecarboxamide formyltransferase (MNXR588_i), EC 2.1.2.3
   10-formyltetrahydrofolate(2-) + 5-amino-1-(5-phospho-D-ribosyl)imidazole-4-carboxamide(2-) <=> 5-formamido-1-(5-phospho-D-ribosyl)imidazole-4-carboxamide(2-) + (6S)-5,6,7,8-tetrahydrofolate  (intracellular)
   Genes: B649_08925 or B649_00165 or B649_00555

6. 5,10-Methylenetetrahydrofolate:glycine hydroxymethyltransferase (MNXR2619_i), EC 2.1.2.1
   (6R)-5,10-methylenetetrahydrofolate + H2O + glycine <=> L-serine + (6S)-5,6,7,8-tetrahydrofolate  (intracellular)
   Genes: B649_04960

7. 5-Methyltetrahydrofolate:L-homocysteine S-methyltransferase (MNXR3495_i), EC 2.1.1.13, 2.1.1.14
   L-methionine zwitterion + (6S)-5,6,7,8-tetrahydrofolate <=> homocysteine zwitterion + 5-methyltetrahydrofolate(2-)  (intracellular)
   Genes: B649_00590

8. 10-Formyltetrahydrofolate amidohydrolase (MNXR2317_i), EC 3.5.1.10
   H2O + 10-formyltetrahydrofolate(2-) <=> H(+) + formate + (6S)-5,6,7,8-tetrahydrofolate  (intracellular)
   Genes: B649_05615

9. Formate:tetrahydrofolate ligase (ADP-forming) (MNXR2319_i), EC 3.5.4.9, 6.3.4.3
   ATP + formate + (6S)-5,6,7,8-tetrahydrofolate <=> 10-formyltetrahydrofolate(2-) + ADP + phosphate  (intracellular)
   Genes: B649_00165 or B649_00555 or B649_08925

10. 5,10-Methenyltetrahydrofolate 5-hydrolase (decyclizing) (MNXR3641_i), EC 3.5.4.9, 6.3.4.3
   H2O + (6R)-5,10-methenyltetrahydrofolate <=> H(+) + 10-formyltetrahydrofolate(2-)  (intracellular)
   Genes: B649_07210

11. 10-Formyltetrahydrofolate:L-methionyl-tRNA N-formyltransferase (MNXR55425_i), EC 2.1.2.9
   (6S)-5,6,7,8-tetrahydrofolate + N-formylmethionyl-tRNA(fMet) <=> 10-formyltetrahydrofolate(2-) + Met-tRNA(Met)  (intracellular)
   Genes: B649_08335 or B649_08475

12. 5,10-Methylenetetrahydrofolate:D-alanine 2-hydroxymethyltransferase (MNXR14750_i), EC 2.1.2.7
   D-alanine zwitterion + (6R)-5,10-methylenetetrahydrofolate + H2O <=> 2-methylserine zwitterion + (6S)-5,6,7,8-tetrahydrofolate  (intracellular)
   Genes: B649_04960

13. S-aminomethyldihydrolipoylprotein:(6S)-tetrahydrofolate aminomethyltransferase (ammonia-forming) (MNXR55550_i), EC 2.1.2.10
   NH4(+) + dihydrolipoylprotein + (6R)-5,10-methylenetetrahydrofolate <=> (6S)-5,6,7,8-tetrahydrofolate + S(8)-aminomethyldihydrolipoylprotein  (intracellular)
   Genes: B649_04960

14. 5-Formyltetrahydrofolate cyclo-ligase (ADP-forming) (MNXR55443_i), EC 6.3.3.2
   H(+) + ATP + 5-Formyltetrahydrofolate <=> H(+) + (6R)-5,10-methenyltetrahydrofolate + ADP + phosphate  (intracellular)
   Genes: B649_04175

15. 5,10-methylenetetrahydrofolate:NAD+ oxidoreductase (MNXR3643_i), EC 1.5.1.15, 1.5.1.5
   (6R)-5,10-methylenetetrahydrofolate + NAD(+) <=> NADH(2-) + (6R)-5,10-methenyltetrahydrofolate  (intracellular)
   Genes: B649_07210

Genes: B649_00165, B649_00555, B649_08925, B649_00490, B649_04960, B649_00590, B649_05615, B649_07210, B649_04175, B649_08335, B649_08475